A KEGG organism pathway
Organism: Cutibacterium avidum (Prokaryotes > Bacteria > Actinomycetota > Cutibacterium)
Derived from the reference map by orthology, which does not show that the pathway is active here.

Reaction sequence 1:
Step 1: 5-Phospho-alpha-D-ribose 1-diphosphate + L-Glutamine => 5-Phosphoribosylamine. 5-Phosphoribosylamine + Diphosphate + L-Glutamate <=> L-Glutamine + 5-Phospho-alpha-D-ribose 1-diphosphate + H2O (R01072, EC 2.4.2.14). Catalysed by amidophosphoribosyltransferase: PALO_01170.
Step 2: 5-Phosphoribosylamine => 5'-Phosphoribosylglycinamide. ATP + 5-Phosphoribosylamine + Glycine <=> ADP + Orthophosphate + 5'-Phosphoribosylglycinamide (R04144, EC 6.3.4.13). Catalysed by phosphoribosylamine---glycine ligase: PALO_01030.
Step 3: 5'-Phosphoribosylglycinamide => 5'-Phosphoribosyl-N-formylglycinamide. 10-Formyltetrahydrofolate + 5'-Phosphoribosylglycinamide <=> Tetrahydrofolate + 5'-Phosphoribosyl-N-formylglycinamide (R04325, EC 2.1.2.2). Catalysed by phosphoribosylglycinamide formyltransferase 1: purN (PALO_02220).
Step 4: 5'-Phosphoribosyl-N-formylglycinamide => 2-(Formamido)-N1-(5'-phosphoribosyl)acetamidine. ATP + 5'-Phosphoribosyl-N-formylglycinamide + L-Glutamine + H2O <=> ADP + Orthophosphate + 2-(Formamido)-N1-(5'-phosphoribosyl)acetamidine + L-Glutamate (R04463, EC 6.3.5.3). Catalysed by phosphoribosylformylglycinamidine synthase subunit PurS: PALO_01055; phosphoribosylformylglycinamidine synthase subunit PurQ / glutaminase: PALO_01060; phosphoribosylformylglycinamidine synthase subunit PurL: PALO_01135.
Step 5: 2-(Formamido)-N1-(5'-phosphoribosyl)acetamidine => Aminoimidazole ribotide. ATP + 2-(Formamido)-N1-(5'-phosphoribosyl)acetamidine <=> ADP + Orthophosphate + Aminoimidazole ribotide (R04208, EC 6.3.3.1). Catalysed by phosphoribosylformylglycinamidine cyclo-ligase: PALO_01175.
Step 6: Aminoimidazole ribotide => 5-Carboxyamino-1-(5-phospho-D-ribosyl)imidazole. ATP + Aminoimidazole ribotide + HCO3- <=> ADP + Orthophosphate + 5-Carboxyamino-1-(5-phospho-D-ribosyl)imidazole (R07404, EC 6.3.4.18). Catalysed by 5-(carboxyamino)imidazole ribonucleotide synthase: PALO_02435.
Step 7: 5-Carboxyamino-1-(5-phospho-D-ribosyl)imidazole <=> 1-(5-Phospho-D-ribosyl)-5-amino-4-imidazolecarboxylate (R07405, EC 5.4.99.18). Catalysed by 5-(carboxyamino)imidazole ribonucleotide mutase: PALO_02440.
Step 8: 1-(5-Phospho-D-ribosyl)-5-amino-4-imidazolecarboxylate <=> 1-(5'-Phosphoribosyl)-5-amino-4-(N-succinocarboxamide)-imidazole. ATP + 1-(5-Phospho-D-ribosyl)-5-amino-4-imidazolecarboxylate + L-Aspartate <=> ADP + Orthophosphate + 1-(5'-Phosphoribosyl)-5-amino-4-(N-succinocarboxamide)-imidazole (R04591, EC 6.3.2.6). Catalysed by phosphoribosylaminoimidazole-succinocarboxamide synthase: PALO_01055.
Step 9: 1-(5'-Phosphoribosyl)-5-amino-4-(N-succinocarboxamide)-imidazole <=> 1-(5'-Phosphoribosyl)-5-amino-4-imidazolecarboxamide. 1-(5'-Phosphoribosyl)-5-amino-4-(N-succinocarboxamide)-imidazole <=> Fumarate + 1-(5'-Phosphoribosyl)-5-amino-4-imidazolecarboxamide (R04559, EC 4.3.2.2). Catalysed by adenylosuccinate lyase: PALO_01035.
Step 10: 1-(5'-Phosphoribosyl)-5-amino-4-imidazolecarboxamide => 1-(5'-Phosphoribosyl)-5-formamido-4-imidazolecarboxamide. 10-Formyltetrahydrofolate + 1-(5'-Phosphoribosyl)-5-amino-4-imidazolecarboxamide <=> Tetrahydrofolate + 1-(5'-Phosphoribosyl)-5-formamido-4-imidazolecarboxamide (R04560, EC 2.1.2.3). Catalysed by phosphoribosylaminoimidazolecarboxamide formyltransferase / IMP cyclohydrolase: purH (PALO_02225).
Step 11: 1-(5'-Phosphoribosyl)-5-formamido-4-imidazolecarboxamide <=> IMP. IMP + H2O <=> 1-(5'-Phosphoribosyl)-5-formamido-4-imidazolecarboxamide (R01127, EC 3.5.4.10). Catalysed by phosphoribosylaminoimidazolecarboxamide formyltransferase / IMP cyclohydrolase: purH.

Reaction sequence 2:
Step 1: IMP => Xanthosine 5'-phosphate. IMP + NAD+ + H2O <=> Xanthosine 5'-phosphate + NADH + H+ (R01130, EC 1.1.1.205). Catalysed by IMP dehydrogenase: PALO_02120, PALO_02125.
Step 2: Xanthosine 5'-phosphate => GMP. ATP + Xanthosine 5'-phosphate + Ammonia <=> AMP + Diphosphate + GMP (R01230, EC 6.3.5.2). Catalysed by GMP synthase (glutamine-hydrolysing): guaA (PALO_02140). Alternatively: ATP + Xanthosine 5'-phosphate + L-Glutamine + H2O <=> AMP + Diphosphate + GMP + L-Glutamate (R01231, EC 6.3.5.2). Catalysed by GMP synthase (glutamine-hydrolysing): guaA.
Step 3: GMP <=> GDP. ATP + GMP <=> ADP + GDP (R00332, EC 2.7.4.8). Catalysed by guanylate kinase: PALO_05010.
Step 4: GDP <=> GTP. ATP + GDP <=> ADP + GTP (R00330, EC 2.7.4.6). Catalysed by nucleoside-diphosphate kinase: ndk (PALO_06780).

Reaction sequence 3:
Step 1: IMP => N6-(1,2-Dicarboxyethyl)-AMP. GTP + IMP + L-Aspartate <=> GDP + Orthophosphate + N6-(1,2-Dicarboxyethyl)-AMP (R01135, EC 6.3.4.4). Catalysed by adenylosuccinate synthase: PALO_01025.
Step 2: N6-(1,2-Dicarboxyethyl)-AMP => AMP. N6-(1,2-Dicarboxyethyl)-AMP <=> Fumarate + AMP (R01083, EC 4.3.2.2). Catalysed by adenylosuccinate lyase: PALO_01035.
Step 3: AMP <=> ADP. ATP + AMP <=> 2 ADP (R00127, EC 2.7.4.3). Catalysed by adenylate kinase: PALO_01830.
Step 4: ADP <=> ATP. ATP + NDP <=> ADP + Nucleoside triphosphate (R00331, EC 2.7.4.6). Catalysed by nucleoside-diphosphate kinase: ndk.

Reaction sequence 4:
Step 1: ADP => dADP. dADP + Thioredoxin disulfide + H2O <=> Thioredoxin + ADP (R02017, EC 1.17.4.1). Catalysed by ribonucleoside-diphosphate reductase alpha chain: PALO_00505, PALO_05925; ribonucleoside-diphosphate reductase beta chain: nrdF (PALO_00500).
Step 2: dADP <=> dATP. ATP + dADP <=> ADP + dATP (R01137, EC 2.7.4.6). Catalysed by nucleoside-diphosphate kinase: ndk.
Step 3: New starting compound: GDP => dGDP. dGDP + Thioredoxin disulfide + H2O <=> GDP + Thioredoxin (R02019, EC 1.17.4.1). Catalysed by ribonucleoside-diphosphate reductase alpha chain: PALO_00505, PALO_05925; ribonucleoside-diphosphate reductase beta chain: nrdF.
Step 4: dGDP <=> dGTP. ATP + dGDP <=> ADP + dGTP (R01857, EC 2.7.4.6). Catalysed by nucleoside-diphosphate kinase: ndk.
Step 5: New starting compound: CDP => dCDP. dCDP + Thioredoxin disulfide + H2O <=> Thioredoxin + CDP (R02024, EC 1.17.4.1). Catalysed by ribonucleoside-diphosphate reductase alpha chain: PALO_00505, PALO_05925; ribonucleoside-diphosphate reductase beta chain: nrdF.
Step 6: dCDP => dCTP. ATP + dCDP <=> ADP + dCTP (R02326, EC 2.7.4.6). Catalysed by nucleoside-diphosphate kinase: ndk.
Step 7: New starting compound: UDP => dUDP. dUDP + Thioredoxin disulfide + H2O <=> Thioredoxin + UDP (R02018, EC 1.17.4.1). Catalysed by ribonucleoside-diphosphate reductase alpha chain: PALO_00505, PALO_05925; ribonucleoside-diphosphate reductase beta chain: nrdF.
Step 8: dUDP => dUTP. ATP + dUDP <=> ADP + dUTP (R02331, EC 2.7.4.6). Catalysed by nucleoside-diphosphate kinase: ndk.

Reaction sequence 5 (genes listed for only part of it):
Step 1: AMP => IMP. Reaction R00181. No gene is listed for this step.
Step 2: IMP => Inosine. IMP + H2O <=> Inosine + Orthophosphate (R01126, EC 3.1.3.5). Catalysed by 5'-nucleotidase: PALO_00590; 5'-nucleotidase: PALO_01210.
Step 3: From the substrate of step 1: AMP => Adenosine. AMP + H2O <=> Adenosine + Orthophosphate (R00183, EC 3.1.3.5). Catalysed by 5'-nucleotidase: PALO_00590; 5'-nucleotidase: PALO_01210.
Step 4: Adenosine => Inosine. Adenosine + H2O <=> Inosine + Ammonia (R01560, EC 3.5.4.4). Catalysed by adenosine deaminase: PALO_10930; purine-nucleoside/S-methyl-5'-thioadenosine phosphorylase / adenosine deaminase: PALO_07010.
Step 5: Inosine <=> Hypoxanthine. Inosine + Orthophosphate <=> Hypoxanthine + alpha-D-Ribose 1-phosphate (R01863, EC 2.4.2.1). Catalysed by purine-nucleoside phosphorylase: PALO_02355; purine-nucleoside/S-methyl-5'-thioadenosine phosphorylase / adenosine deaminase: PALO_07010.
Step 6: Hypoxanthine => Xanthine. Reaction R01768 or R01769. No gene is listed for this step.
Step 7: Xanthine => Urate. Reaction R02103 or R02107. No gene is listed for this step.

Reaction sequence 6 (genes listed for only part of it):
Step 1: GMP => Guanosine. GMP + H2O <=> Guanosine + Orthophosphate (R01227, EC 3.1.3.5). Catalysed by 5'-nucleotidase: PALO_00590; 5'-nucleotidase: PALO_01210.
Step 2: Guanosine <=> Guanine. Guanosine + Orthophosphate <=> Guanine + alpha-D-Ribose 1-phosphate (R02147, EC 2.4.2.1). Catalysed by purine-nucleoside phosphorylase: PALO_02355; purine-nucleoside/S-methyl-5'-thioadenosine phosphorylase / adenosine deaminase: PALO_07010.
Step 3: Guanine => Xanthine. Reaction R01676. No gene is listed for this step.
Step 4: Xanthine => Urate. Reaction R02103 or R02107. No gene is listed for this step.

Further reactions:
- D-Ribose 5-phosphate => 5-Phospho-alpha-D-ribose 1-diphosphate. ATP + D-Ribose 5-phosphate <=> AMP + 5-Phospho-alpha-D-ribose 1-diphosphate (R01049, EC 2.7.6.1). Catalysed by ribose-phosphate pyrophosphokinase: PALO_08125.
- 1-(5'-Phosphoribosyl)-5-amino-4-imidazolecarboxamide <=> 5-Amino-4-imidazolecarboxyamide. 1-(5'-Phosphoribosyl)-5-amino-4-imidazolecarboxamide + Diphosphate <=> 5-Amino-4-imidazolecarboxyamide + 5-Phospho-alpha-D-ribose 1-diphosphate (R04378, EC 2.4.2.7). Catalysed by adenine phosphoribosyltransferase: PALO_05150.
- Hypoxanthine => IMP. IMP + Diphosphate <=> Hypoxanthine + 5-Phospho-alpha-D-ribose 1-diphosphate (R01132, EC 2.4.2.8). Catalysed by hypoxanthine phosphoribosyltransferase: PALO_09220.
- Adenine <=> Deoxyadenosine. Deoxyadenosine + Orthophosphate <=> Adenine + 2-Deoxy-D-ribose 1-phosphate (R02557, EC 2.4.2.1). Catalysed by purine-nucleoside phosphorylase: PALO_02355.
- dAMP <=> dADP. ATP + dAMP <=> ADP + dADP (R01547, EC 2.7.4.3). Catalysed by adenylate kinase: PALO_01830.
- dAMP <=> Deoxyadenosine. dAMP + H2O <=> Deoxyadenosine + Orthophosphate (R02088, EC 3.1.3.5). Catalysed by 5'-nucleotidase: PALO_00590; 5'-nucleotidase: PALO_01210.
- Deoxyadenosine => Deoxyinosine. Deoxyadenosine + H2O <=> Deoxyinosine + Ammonia (R02556, EC 3.5.4.4). Catalysed by adenosine deaminase: PALO_10930.
- Deoxyinosine <=> Hypoxanthine. Deoxyinosine + Orthophosphate <=> Hypoxanthine + 2-Deoxy-D-ribose 1-phosphate (R02748, EC 2.4.2.1). Catalysed by purine-nucleoside phosphorylase: PALO_02355.
- AMP <=> Adenine. AMP + Diphosphate <=> Adenine + 5-Phospho-alpha-D-ribose 1-diphosphate (R00190, EC 2.4.2.7). Catalysed by adenine phosphoribosyltransferase: PALO_05150.
- Inosine => Hypoxanthine. Inosine + H2O <=> Hypoxanthine + D-Ribose (R01770, EC 3.2.2.1). Catalysed by purine nucleosidase: PALO_00695.
- Adenosine => Adenine. Adenosine + H2O <=> Adenine + D-Ribose (R01245, EC 3.2.2.1). Catalysed by purine nucleosidase: PALO_00695.
- Adenosine <=> Adenine. Adenosine + Orthophosphate <=> Adenine + alpha-D-Ribose 1-phosphate (R01561, EC 2.4.2.1). Catalysed by purine-nucleoside phosphorylase: PALO_02355; purine-nucleoside/S-methyl-5'-thioadenosine phosphorylase / adenosine deaminase: PALO_07010.
- Xanthine => Xanthosine 5'-phosphate. Xanthosine 5'-phosphate + Diphosphate <=> Xanthine + 5-Phospho-alpha-D-ribose 1-diphosphate (R02142, EC 2.4.2.8). Catalysed by hypoxanthine phosphoribosyltransferase: PALO_09220.
- Xanthosine 5'-phosphate => Xanthosine. Xanthosine 5'-phosphate + H2O <=> Xanthosine + Orthophosphate (R02719, EC 3.1.3.5). Catalysed by 5'-nucleotidase: PALO_00590; 5'-nucleotidase: PALO_01210.
- Xanthosine => Xanthine. Xanthosine + H2O <=> Xanthine + D-Ribose (R02143, EC 3.2.2.1). Catalysed by purine nucleosidase: PALO_00695.
- Xanthosine <=> Xanthine. Xanthosine + Orthophosphate <=> Xanthine + alpha-D-Ribose 1-phosphate (R02297, EC 2.4.2.1). Catalysed by purine-nucleoside phosphorylase: PALO_02355.
- Carbamoyl phosphate => HCO3- + Ammonia. ATP + Ammonia + HCO3- <=> ADP + Carbamoyl phosphate + H2O (R00150, EC 2.7.2.2). Catalysed by carbamate kinase: PALO_00460, PALO_07820.
- ADP => P1,P4-Bis(5'-adenosyl)tetraphosphate. ADP + ATP <=> Orthophosphate + P1,P4-Bis(5'-adenosyl)tetraphosphate (R00126, EC 2.7.7.53). Catalysed by ATP adenylyltransferase: PALO_05610.
- ATP => dATP. ATP + Formate <=> dATP + CO2 + H2O (R11634, EC 1.1.98.6). Catalysed by ribonucleoside-triphosphate reductase (formate): PALO_00400.
- GMP => IMP. IMP + Ammonia + NADP+ <=> GMP + NADPH + H+ (R01134, EC 1.7.1.7). Catalysed by GMP reductase: PALO_07285.
- Guanosine => Guanine. Guanosine + H2O <=> Guanine + D-Ribose (R01677, EC 3.2.2.1). Catalysed by purine nucleosidase: PALO_00695.
- Guanine => GMP. GMP + Diphosphate <=> Guanine + 5-Phospho-alpha-D-ribose 1-diphosphate (R01229, EC 2.4.2.8). Catalysed by hypoxanthine phosphoribosyltransferase: PALO_09220.
- dGTP => dGMP. dGTP + H2O <=> dGMP + Diphosphate (R01855, EC 3.6.1.-). Catalysed by XTP/dITP diphosphohydrolase: PALO_02580.
- dGMP <=> Deoxyguanosine. dGMP + H2O <=> Deoxyguanosine + Orthophosphate (R01968, EC 3.1.3.5). Catalysed by 5'-nucleotidase: PALO_00590; 5'-nucleotidase: PALO_01210.
- dGMP <=> dGDP. ATP + dGMP <=> ADP + dGDP (R02090, EC 2.7.4.8). Catalysed by guanylate kinase: PALO_05010.
- N6-Succino-2-amino-2'-deoxyadenylate => dZMP. N6-Succino-2-amino-2'-deoxyadenylate <=> dZMP + Fumarate (R12851, EC 4.3.2.2). Catalysed by adenylosuccinate lyase: PALO_01035.
- dZMP => dZDP. dZMP + ATP <=> dZDP + ADP (R12852, EC 2.7.4.8). Catalysed by guanylate kinase: PALO_05010.
- dZDP => dZTP. dZDP + ATP <=> dZTP + ADP (R12853, EC 2.7.4.6). Catalysed by nucleoside-diphosphate kinase: ndk.
- Deoxyguanosine <=> Guanine. Deoxyguanosine + Orthophosphate <=> Guanine + 2-Deoxy-D-ribose 1-phosphate (R01969, EC 2.4.2.1). Catalysed by purine-nucleoside phosphorylase: PALO_02355.
- dGTP => Deoxyguanosine. dGTP + H2O <=> Deoxyguanosine + Triphosphate (R01856, EC 3.1.5.1). Catalysed by dGTPase: PALO_06275.
- GTP => Guanosine 3'-diphosphate 5'-triphosphate. ATP + GTP <=> AMP + Guanosine 3'-diphosphate 5'-triphosphate (R00429, EC 2.7.6.5). Catalysed by GTP diphosphokinase / guanosine-3',5'-bis(diphosphate) 3'-diphosphatase: PALO_05140.
- Guanosine 3'-diphosphate 5'-triphosphate <=> Guanosine 3',5'-bis(diphosphate). Guanosine 3'-diphosphate 5'-triphosphate + H2O <=> Guanosine 3',5'-bis(diphosphate) + Orthophosphate (R03409, EC 3.6.1.11, 3.6.1.40). Catalysed by exopolyphosphatase / guanosine-5'-triphosphate,3'-diphosphate pyrophosphatase: PALO_08045.
- Guanosine 3',5'-bis(diphosphate) <=> GDP. Guanosine 3',5'-bis(diphosphate) + H2O <=> GDP + Diphosphate (R00336, EC 3.1.7.2). Catalysed by GTP diphosphokinase / guanosine-3',5'-bis(diphosphate) 3'-diphosphatase: PALO_05140.
- GTP => dGTP. GTP + Formate <=> dGTP + CO2 + H2O (R11633, EC 1.1.98.6). Catalysed by ribonucleoside-triphosphate reductase (formate): PALO_00400.
- IDP <=> ITP. ATP + IDP <=> ADP + ITP (R00722, EC 2.7.4.6). Catalysed by nucleoside-diphosphate kinase: ndk.
- ITP => IMP. ITP + H2O <=> IMP + Diphosphate (R00720, EC 3.6.1.66). Catalysed by XTP/dITP diphosphohydrolase: PALO_02580.
- alpha-D-Ribose 1-phosphate <=> D-Ribose 5-phosphate (R01057, EC 5.4.2.2). Catalysed by phosphoglucomutase: PALO_05410.
- XTP => Xanthosine 5'-phosphate. XTP + H2O <=> Xanthosine 5'-phosphate + Diphosphate (R02720, EC 3.6.1.66). Catalysed by XTP/dITP diphosphohydrolase: PALO_02580.
- dIDP <=> dITP. ATP + dIDP <=> ADP + dITP (R03530, EC 2.7.4.6). Catalysed by nucleoside-diphosphate kinase: ndk.
- dITP => 2'-Deoxyinosine 5'-phosphate. dITP + H2O <=> 2'-Deoxyinosine 5'-phosphate + Diphosphate (R03531, EC 3.6.1.66). Catalysed by XTP/dITP diphosphohydrolase: PALO_02580.
- 2',3'-Cyclic AMP => 3'-AMP. 2',3'-Cyclic AMP + H2O <=> 3'-AMP (R03537, EC 3.1.4.16). Catalysed by 2',3'-cyclic-nucleotide 2'-phosphodiesterase / 3'-nucleotidase: PALO_01650.
- 3'-AMP => Adenosine. 3'-AMP + H2O <=> Adenosine + Orthophosphate (R01562, EC 3.1.3.6). Catalysed by 2',3'-cyclic-nucleotide 2'-phosphodiesterase / 3'-nucleotidase: PALO_01650.
- 2',3'-Cyclic GMP => Guanosine 3'-phosphate. 2',3'-Cyclic GMP + H2O <=> Guanosine 3'-phosphate (R05135, EC 3.1.4.16). Catalysed by 2',3'-cyclic-nucleotide 2'-phosphodiesterase / 3'-nucleotidase: PALO_01650.
- Guanosine 3'-phosphate => Guanosine. Guanosine 3'-phosphate + H2O <=> Guanosine + Orthophosphate (R02148, EC 3.1.3.6). Catalysed by 2',3'-cyclic-nucleotide 2'-phosphodiesterase / 3'-nucleotidase: PALO_01650.
- Adenylyl sulfate => P1,P4-Bis(5'-adenosyl)tetraphosphate. Adenylyl sulfate + ATP <=> Sulfate + P1,P4-Bis(5'-adenosyl)tetraphosphate (R01618, EC 2.7.7.53). Catalysed by ATP adenylyltransferase: PALO_05610.

Compounds on the reference map, across all species:
ATP; ADP; CO2; Ammonia; AMP; GDP; Glycine; DNA; GTP; RNA; Glyoxylate; 3'-Phosphoadenylyl sulfate; Adenosine 3',5'-bisphosphate; Sulfate; L-Glutamine; ITP; Urea; IDP; D-Ribose 5-phosphate; 5-Phospho-alpha-D-ribose 1-diphosphate; IMP; dATP; GMP; Adenine; Carbamoyl phosphate; dADP; Oxalate; Adenosine; Adenylyl sulfate; Guanine; Hypoxanthine; dGTP; HCO3-; Inosine; ADP-ribose; Deoxyguanosine; dAMP; dGDP; dGMP; Urate; Xanthine; Guanosine; Allantoate; Deoxyadenosine; 3',5'-Cyclic AMP; (S)-Ureidoglycolate; alpha-D-Ribose 1-phosphate; Xanthosine 5'-phosphate; XTP; Oxalureate; 3',5'-Cyclic GMP; Guanosine 3',5'-bis(diphosphate); P1,P4-Bis(5'-adenosyl)tetraphosphate; P1,P4-Bis(5'-guanosyl) tetraphosphate; dIDP; dITP; 3'-AMP; Oxamate; Xanthosine; (S)-Ureidoglycine; (R)(-)-Allantoin; (S)-Allantoin; 2',3'-Cyclic AMP; N-Formiminoglycine; 5-Phosphoribosylamine; Aminoimidazole ribotide; Adenosine tetraphosphate; Inosine 5'-tetraphosphate; N6-(1,2-Dicarboxyethyl)-AMP; 5'-Phosphoribosylglycinamide; 5-Amino-4-imidazolecarboxyamide; 5'-Phosphoribosyl-N-formylglycinamide; P1,P4-Bis(5'-xanthosyl) tetraphosphate; Guanosine 3'-diphosphate 5'-triphosphate; 2-(Formamido)-N1-(5'-phosphoribosyl)acetamidine; 1-(5'-Phosphoribosyl)-5-amino-4-imidazolecarboxamide; 1-(5'-Phosphoribosyl)-5-formamido-4-imidazolecarboxamide; 1-(5-Phospho-D-ribosyl)-5-amino-4-imidazolecarboxylate; 1-(5'-Phosphoribosyl)-5-amino-4-(N-succinocarboxamide)-imidazole; 5-Aminoimidazole; Deoxyinosine; Urate-3-ribonucleoside; 5-Ureido-4-imidazole carboxylate; 5-Amino-4-imidazole carboxylate; Acetyl adenylate; Guanosine 3'-phosphate; 2',3'-Cyclic GMP; Imidazolone; 2'-Deoxyinosine 5'-phosphate; P1,P3-Bis(5'-adenosyl) triphosphate; 5'-Benzoylphosphoadenosine; 5'-Butyrylphosphoinosine; 5-Hydroxyisourate; 5-Hydroxy-2-oxo-4-ureido-2,5-dihydro-1H-imidazole-5-carboxylate; 5-Carboxyamino-1-(5-phospho-D-ribosyl)imidazole; N6-Succino-2-amino-2'-deoxyadenylate; dZMP; dZDP; dZTP; 8-Hydroxyadenine; 2,8-Dihydroxyadenine

This pathway is Purine metabolism - Cutibacterium avidum.
KEGG pathway pra00230
Class: Metabolism > Nucleotide metabolism

Modules complete in this genome:
- De novo purine biosynthesis, PRPP + glutamine => IMP (M00048)
- Adenine ribonucleotide biosynthesis, IMP => ADP,ATP (M00049)
- Guanine ribonucleotide biosynthesis, IMP => GDP,GTP (M00050)
- Deoxyribonucleotide biosynthesis, ADP/GDP/CDP/UDP => dATP/dGTP/dCTP/dUTP (M00053)
- PRPP biosynthesis, ribose-5P => PRPP (M00005)

Related pathways:
- Pentose phosphate pathway; Arginine biosynthesis; Alanine, aspartate and glutamate metabolism; Glycine, serine and threonine metabolism; Histidine metabolism; Glyoxylate and dicarboxylate metabolism; Thiamine metabolism; Riboflavin metabolism; Folate biosynthesis
